A KEGG organism pathway
Organism: Streptomyces collinus (Prokaryotes > Bacteria > Actinomycetota > Streptomyces)
The steps and any description are KEGG's general ones. This genome's genes are matched to them by orthology.
Only part of this genome's gene assignments is listed here.

## Reaction sequence 1
Step 1: Chorismate => 3-[(1-Carboxyvinyl)oxy]benzoate. Chorismate <=> 3-[(1-Carboxyvinyl)oxy]benzoate + H2O (R10666, EC 4.2.1.151). Catalysed by chorismate dehydratase: B446_21435.
Step 2: 3-[(1-Carboxyvinyl)oxy]benzoate => 6-Amino-6-deoxyfutalosine. S-Adenosyl-L-methionine + 3-[(1-Carboxyvinyl)oxy]benzoate + H2O <=> 6-Amino-6-deoxyfutalosine + L-Methionine + HCO3- (R10667, EC 2.5.1.120). Catalysed by aminodeoxyfutalosine synthase: B446_21370.
Step 3: 6-Amino-6-deoxyfutalosine => Futalosine. 6-Amino-6-deoxyfutalosine + H2O <=> Futalosine + Ammonia (R10695, EC 3.5.4.40). Catalysed by aminodeoxyfutalosine deaminase: B446_26550.
Step 4: Futalosine => Dehypoxanthine futalosine. Futalosine + H2O <=> Dehypoxanthine futalosine + Hypoxanthine (R08587, EC 3.2.2.26). Catalysed by futalosine hydrolase: B446_17345.
Step 5: Dehypoxanthine futalosine => Cyclic dehypoxanthine futalosine. Dehypoxanthine futalosine + S-Adenosyl-L-methionine <=> Cyclic dehypoxanthine futalosine + 5'-Deoxyadenosine + L-Methionine (R08588, EC 1.21.98.1). Catalysed by cyclic dehypoxanthinyl futalosine synthase: B446_21450.
Step 6: Cyclic dehypoxanthine futalosine => 1,4-Dihydroxy-6-naphthoate. Cyclic dehypoxanthine futalosine <=> 1,4-Dihydroxy-6-naphthoate + Glycerone (R08589, EC 4.1.99.29). Catalysed by 5,8-dihydroxy-2-naphthoate synthase: B446_17350.

## Further reactions
* 4-Hydroxybenzoate + all-trans-Polyprenyl diphosphate => 4-Hydroxy-3-polyprenylbenzoate. all-trans-Polyprenyl diphosphate + 4-Hydroxybenzoate <=> 4-Hydroxy-3-polyprenylbenzoate + Diphosphate (R05000, EC 2.5.1.39). Catalysed by 4-hydroxybenzoate polyprenyltransferase: ubiA (B446_21355).
* 2-Methoxy-6-all-trans-polyprenyl-1,4-benzoquinol => 5-Methoxy-2-methyl-3-(all-trans-polyprenyl)benzene-1,4-diol. S-Adenosyl-L-methionine + 2-Methoxy-6-all-trans-polyprenyl-1,4-benzoquinol <=> S-Adenosyl-L-homocysteine + 5-Methoxy-2-methyl-3-(all-trans-polyprenyl)benzene-1,4-diol (R09737, EC 2.1.1.201). Catalysed by demethylmenaquinone methyltransferase / 2-methoxy-6-polyprenyl-1,4-benzoquinol methylase: ubiE (B446_21460).
* Demethylmenaquinol => Menaquinol. Demethylmenaquinol + S-Adenosyl-L-methionine <=> Menaquinol + S-Adenosyl-L-homocysteine (R09736, EC 2.1.1.163). Catalysed by demethylmenaquinone methyltransferase / 2-methoxy-6-polyprenyl-1,4-benzoquinol methylase: ubiE.
* 4-Hydroxy-3-polyprenylbenzoate => 2-Polyprenylphenol. 2-Polyprenylphenol + CO2 <=> 4-Hydroxy-3-polyprenylbenzoate (R04985, EC 4.1.1.98). Catalysed by 4-hydroxy-3-polyprenylbenzoate decarboxylase: B446_21350; flavin prenyltransferase: B446_21360.
* Phylloquinone => Phylloquinol. Phylloquinone + NADH + H+ <=> Phylloquinol + NAD+ (R03816, EC 1.6.5.2). Catalysed by NAD(P)H dehydrogenase (quinone): B446_26200; NAD(P)H dehydrogenase (quinone): B446_21635.
* Menaquinone => Menaquinol. Menaquinone + H+ + NADH <=> Menaquinol + NAD+ (R02964, EC 1.6.5.2). Catalysed by NAD(P)H dehydrogenase (quinone): B446_26200; NAD(P)H dehydrogenase (quinone): B446_21635.
* 3-(4-Hydroxyphenyl)pyruvate => Homogentisate. 3-(4-Hydroxyphenyl)pyruvate + Oxygen <=> Homogentisate + CO2 (R02521, EC 1.13.11.27). Catalysed by 4-hydroxyphenylpyruvate dioxygenase: B446_15300.
* 2-Polyprenyl-6-methoxy-1,4-benzoquinone + S-Adenosyl-L-methionine <=> 2-Polyprenyl-3-methyl-6-methoxy-1,4-benzoquinone + S-Adenosyl-L-homocysteine (R08774). Catalysed by demethylmenaquinone methyltransferase / 2-methoxy-6-polyprenyl-1,4-benzoquinol methylase: ubiE.

This pathway is Ubiquinone and other terpenoid-quinone biosynthesis - Streptomyces collinus.
KEGG pathway sci00130
Class: Metabolism > Metabolism of cofactors and vitamins

Ubiquinone (UQ), also called coenzyme Q, and plastoquinone (PQ) are electron carriers in oxidative phosphorylation and photosynthesis, respectively. The quinoid nucleus of ubiquinone is derived from the shikimate pathway; 4-hydroxybenzoate is directly formed from chorismate in bacteria, while it can be formed from either chorismate or tyrosine in yeast. The following biosynthesis of terpenoid moiety involves reactions of prenylation, decarboxylation, and three hydroxylations alternating with three methylations. The order of these reactions are somewhat different between bacteria and yeast. Phylloquinone (vitamin K1), menaquinone (vitamin K2), and tocopherol (vitamin E) are fat-soluble vitamins. Phylloquinone is a compound present in all photosynthetic plants serving as a cofactor for photosystem I-mediated electron transport. Menaquinone is an obligatory component of the electron-transfer pathway in bacteria.

## Modules complete in this genome
* Menaquinone biosynthesis, futalosine pathway (M00930)
